Hexose metabolism in Stakelama sediminis

Class: Carbohydrate metabolism. Proteins placed by automatic annotation (unreviewed entries).

Member: aldose 1-epimerase (EC 5.1.3.3). Genes: FHR23_002430 (A0A840Z133)
  alpha-D-glucose = beta-D-glucose [RHEA:10264]
